L-isoleucine biosynthesis in Nocardia cerradoensis

Class: Amino-acid biosynthesis. Proteins placed by automatic annotation (unreviewed entries).

Sub-pathway: 2-oxobutanoate from L-threonine
Step 1 of 1: threonine ammonia-lyase (EC 4.3.1.19). Genes: ilvA (B7C42_03722, A0A231H5D6)
  L-threonine = 2-oxobutanoate + NH4(+) [RHEA:22108]

Sub-pathway: L-isoleucine from 2-oxobutanoate
Step 1 of 4: acetolactate synthase (EC 2.2.1.6). Genes: mdlC (B7C42_01911, A0A231H9U2), xsc (B7C42_02078, A0A231HAM0), ilvB (B7C42_01260, A0A231HBH3), ilvH (B7C42_00526, A0A231HEI9), ilvB1 (B7C42_00525, A0A231HEW3)
  2 pyruvate + H(+) = (2S)-2-acetolactate + CO2 [RHEA:25249]
Step 2 of 4: ketol-acid reductoisomerase (NADP(+)) (EC 1.1.1.86); ketol-acid reductoisomerase [NAD(P)(+)] (EC 1.1.1.383). Genes: ilvC (B7C42_00527, A0A231HEV6)
  (2R)-2,3-dihydroxy-3-methylbutanoate + NADP(+) = (2S)-2-acetolactate + NADPH + H(+) [RHEA:22068]
  (2R,3R)-2,3-dihydroxy-3-methylpentanoate + NADP(+) = (S)-2-ethyl-2-hydroxy-3-oxobutanoate + NADPH + H(+) [RHEA:13493]
Step 3 of 4: dihydroxy-acid dehydratase (EC 4.2.1.9). Genes: ilvD_2 (B7C42_05813, A0A231H033)
  (2R)-2,3-dihydroxy-3-methylbutanoate = 3-methyl-2-oxobutanoate + H2O [RHEA:24809]
  (2R,3R)-2,3-dihydroxy-3-methylpentanoate = (S)-3-methyl-2-oxopentanoate + H2O [RHEA:27694]
Step 3 of 4: dihydroxy-acid dehydratase (EC 4.2.1.9). Genes: ilvD_1 (B7C42_00523, A0A231HEN1)
  (2R,3R)-2,3-dihydroxy-3-methylpentanoate = (S)-3-methyl-2-oxopentanoate + H2O [RHEA:27694]
  (2R)-2,3-dihydroxy-3-methylbutanoate = 3-methyl-2-oxobutanoate + H2O [RHEA:24809]
Step 4 of 4: branched-chain-amino-acid transaminase (EC 2.6.1.42). Genes: ilvE (B7C42_03604, A0A231H5F6)
  L-isoleucine + 2-oxoglutarate = (S)-3-methyl-2-oxopentanoate + L-glutamate [RHEA:24801]
  L-valine + 2-oxoglutarate = 3-methyl-2-oxobutanoate + L-glutamate [RHEA:24813]
  L-leucine + 2-oxoglutarate = 4-methyl-2-oxopentanoate + L-glutamate [RHEA:18321]
